AMP biosynthesis via salvage pathway in Dyella choica

Class: Purine metabolism. Proteins placed by automatic annotation (unreviewed entries).

Sub-pathway: AMP from ADP
Step 1 of 1: adenylate kinase (EC 2.7.4.3). Genes: adk (EKH80_19515, A0A432M137)
  AMP + ATP = 2 ADP [RHEA:12973]

Sub-pathway: AMP from adenine
Step 1 of 1: adenine phosphoribosyltransferase (EC 2.4.2.7). Genes: apt (EKH80_08860, A0A432M8I8)
  AMP + diphosphate = 5-phospho-alpha-D-ribose 1-diphosphate + adenine [RHEA:16609]
